# beta-Alanine metabolism - Mustela putorius furo (domestic ferret)
KEGG pathway mpuf00410
Organism: Mustela putorius furo (domestic ferret) (Eukaryotes > Animals > Mammals > Carnivora)
The steps and any description are KEGG's general ones. This genome's genes are matched to them by orthology.
Class: Metabolism > Metabolism of other amino acids

[Pyrimidine degradation, uracil => beta-alanine, thymine => 3-aminoisobutanoate (module M00046, complete in this genome)]
(1) Uracil <=> 5,6-Dihydrouracil. 5,6-Dihydrouracil + NADP+ <=> Uracil + NADPH + H+ (R00978, EC 1.3.1.2). Catalysed by dihydropyrimidine dehydrogenase (NADP+): DPYD (101693928).
(2) 5,6-Dihydrouracil <=> 3-Ureidopropionate. 5,6-Dihydrouracil + H2O <=> 3-Ureidopropionate (R02269, EC 3.5.2.2). Catalysed by dihydropyrimidinase: DPYS (101674008).
(3) 3-Ureidopropionate <=> beta-Alanine. 3-Ureidopropionate + H2O <=> beta-Alanine + CO2 + Ammonia (R00905, EC 3.5.1.6). Catalysed by beta-ureidopropionase: UPB1 (101679116).
(4) New starting compound: Thymine => (R)-5,6-Dihydrothymine. (R)-5,6-Dihydrothymine + NADP+ <=> Thymine + NADPH + H+ (R01415, EC 1.3.1.2). Catalysed by dihydropyrimidine dehydrogenase (NADP+): DPYD.
(5) (R)-5,6-Dihydrothymine => (R)-3-Ureidoisobutyrate. (R)-5,6-Dihydrothymine + H2O <=> (R)-3-Ureidoisobutyrate (R03055, EC 3.5.2.2). Catalysed by dihydropyrimidinase: DPYS.
(6) (R)-3-Ureidoisobutyrate => (R)-3-Amino-2-methylpropanoate. (R)-3-Ureidoisobutyrate + H2O <=> (R)-3-Amino-2-methylpropanoate + CO2 + Ammonia (R04666, EC 3.5.1.6). Catalysed by beta-ureidopropionase: UPB1.

[Malonate semialdehyde pathway, propanoyl-CoA => acetyl-CoA (module M00013, partly present)]
(1) Propanoyl-CoA <=> Propenoyl-CoA. Electron-transferring flavoprotein + Propanoyl-CoA <=> Reduced electron-transferring flavoprotein + Propenoyl-CoA (R04432, EC 1.3.8.1). Catalysed by butyryl-CoA dehydrogenase: ACADS (101683366). Alternatively: Propanoyl-CoA + Oxygen <=> Propenoyl-CoA + Hydrogen peroxide (R12356, EC 1.3.3.6). Catalysed by acyl-CoA oxidase: ACOX3 (101674679), ACOX1 (101670505).
(2) Propenoyl-CoA <=> 3-Hydroxypropionyl-CoA. 3-Hydroxypropionyl-CoA <=> Propenoyl-CoA + H2O (R03045, EC 4.2.1.17). Catalysed by enoyl-CoA hydratase: ECHS1 (101688396); enoyl-CoA hydratase / 3-hydroxyacyl-CoA dehydrogenase / 3,2-trans-enoyl-CoA isomerase: EHHADH (101685945); enoyl-CoA hydratase / long-chain 3-hydroxyacyl-CoA dehydrogenase: HADHA (101690570).
(3) 3-Hydroxypropionyl-CoA <=> 3-Hydroxypropanoate. 3-Hydroxypropanoate + CoA <=> 3-Hydroxypropionyl-CoA + H2O (R03158, EC 3.1.2.4). Catalysed by 3-hydroxyisobutyryl-CoA hydrolase: HIBCH (101680208).
(4) 3-Hydroxypropanoate <=> 3-Oxopropanoate. Reaction R01608. No gene is listed for this step.
(5) 3-Oxopropanoate => Acetyl-CoA. 3-Oxopropanoate + CoA + NAD+ <=> Acetyl-CoA + CO2 + NADH + H+ (R00705, EC 1.2.1.18, 1.2.1.27). Catalysed by malonate-semialdehyde dehydrogenase (acetylating) / methylmalonate-semialdehyde dehydrogenase: ALDH6A1 (101674943). Alternatively: 3-Oxopropanoate + CoA + NADP+ <=> Acetyl-CoA + CO2 + NADPH + H+ (R00706, EC 1.2.1.18). Catalysed by malonate-semialdehyde dehydrogenase (acetylating) / methylmalonate-semialdehyde dehydrogenase: ALDH6A1.

[Further reactions]
beta-Alanine <=> 3-Oxopropanoate. beta-Alanine + 2-Oxoglutarate <=> 3-Oxopropanoate + L-Glutamate (R00908, EC 2.6.1.19). Catalysed by 4-aminobutyrate aminotransferase / (S)-3-amino-2-methylpropionate transaminase: ABAT (101676585).
beta-Alanine <=> beta-Alanyl-L-lysine. ATP + L-Lysine + beta-Alanine <=> ADP + Orthophosphate + beta-Alanyl-L-lysine (R00910, EC 6.3.2.11). Catalysed by carnosine synthase: CARNS1 (101671143).
beta-Alanine => beta-Alanyl-L-arginine. ATP + L-Arginine + beta-Alanine <=> ADP + Orthophosphate + beta-Alanyl-L-arginine (R00912, EC 6.3.2.11). Catalysed by carnosine synthase: CARNS1.
beta-Alanine => Carnosine. ATP + L-Histidine + beta-Alanine <=> ADP + Orthophosphate + Carnosine (R01164, EC 6.3.2.11). Catalysed by carnosine synthase: CARNS1.
Carnosine => beta-Alanine + L-Histidine. Carnosine + H2O <=> beta-Alanine + L-Histidine (R01166, EC 3.4.13.18, 3.4.13.20). Catalysed by beta-Ala-His dipeptidase: CNDP1 (101693266); cytosolic nonspecific dipeptidase: CNDP2 (101692016).
beta-Alanine => beta-Alanyl-N(pi)-methyl-L-histidine. ATP + N(pi)-Methyl-L-histidine + beta-Alanine <=> ADP + Orthophosphate + beta-Alanyl-N(pi)-methyl-L-histidine (R03286, EC 6.3.2.11). Catalysed by carnosine synthase: CARNS1.
beta-Alanyl-N(pi)-methyl-L-histidine => beta-Alanine. beta-Alanyl-N(pi)-methyl-L-histidine + H2O <=> beta-Alanine + N(pi)-Methyl-L-histidine (R03288, EC 3.4.13.20). Catalysed by beta-Ala-His dipeptidase: CNDP1.
L-Aspartate => beta-Alanine. L-Aspartate <=> beta-Alanine + CO2 (R00489, EC 4.1.1.11, 4.1.1.15). Catalysed by glutamate decarboxylase: GAD1 (101676657), 101670399, GAD2 (101690464); sulfinoalanine decarboxylase / aspartate 1-decarboxylase: GADL1 (101685191), CSAD (101686168).
Malonyl-CoA => Acetyl-CoA. Malonyl-CoA <=> Acetyl-CoA + CO2 (R00233, EC 4.1.1.9). Catalysed by malonyl-CoA decarboxylase: MLYCD (101688183).
Spermine => Spermidine + 3-Aminopropanal. Spermine + Oxygen + H2O <=> Spermidine + 3-Aminopropanal + Hydrogen peroxide (R09076, EC 1.5.3.16). Catalysed by spermine oxidase: SMOX (101679056).
3-Aminopropanal => beta-Alanine. 3-Aminopropanal + NAD+ + H2O <=> beta-Alanine + NADH + H+ (R00904, EC 1.2.1.3, 1.2.1.5). Catalysed by aldehyde dehydrogenase (NAD+): ALDH3A2 (101678861), ALDH16A1 (101673343), ALDH1B1 (101682658), ALDH2 (101671508); aldehyde dehydrogenase (NAD(P)+): 101678783, ALDH3B1 (101679285), 101674738, 101681091, 101688306, ALDH3A1 (101682101); aldehyde dehydrogenase family 9 member A1: ALDH9A1 (101670514); aldehyde dehydrogenase family 7 member A1: ALDH7A1 (101679297).
4-Aminobutyraldehyde => 4-Aminobutanoate. 4-Aminobutyraldehyde + NAD+ + H2O <=> 4-Aminobutanoate + NADH + H+ (R02549, EC 1.2.1.3). Catalysed by aldehyde dehydrogenase (NAD+): ALDH3A2, ALDH16A1, ALDH1B1, ALDH2; aldehyde dehydrogenase family 9 member A1: ALDH9A1; aldehyde dehydrogenase family 7 member A1: ALDH7A1.
1,3-Diaminopropane => 3-Aminopropanal. 1,3-Diaminopropane + Oxygen + H2O <=> 3-Aminopropanal + Ammonia + Hydrogen peroxide (R03139, EC 1.4.3.21). Catalysed by primary-amine oxidase: AOC2 (101678943), AOC3 (101676275).

[Compounds on the reference map, across all species]
Acetyl-CoA; L-Aspartate; Malonyl-CoA; beta-Alanine; Propanoyl-CoA; Uracil; L-Histidine; 3-Oxopropanoate; Spermidine; 4-Aminobutanoate; Malonate; Carnosine; 5,6-Dihydrouracil; 4-Aminobutyraldehyde; Spermine; Propynoate; Pantothenate; Propenoyl-CoA; 1,3-Diaminopropane; 3-Hydroxypropanoate; N-Acetyl-beta-alanine; beta-Alanyl-N(pi)-methyl-L-histidine; beta-Alanyl-CoA; 3-Ureidopropionate; D-4'-Phosphopantothenate; Quinolinate; beta-Alanyl-L-arginine; beta-Alanyl-L-lysine; 3-Aminopropanal; 3-Hydroxypropionyl-CoA; beta-Nitropropanoate; 3-Aminopropiononitrile

[Modules complete in this genome]
Pyrimidine degradation, uracil => beta-alanine, thymine => 3-aminoisobutanoate (M00046)

[Related pathways]
Fatty acid biosynthesis; Pyrimidine metabolism; Alanine, aspartate and glutamate metabolism; Arginine and proline metabolism; Propanoate metabolism; Pantothenate and CoA biosynthesis
